Pathway: Aminoacyl-tRNA biosynthesis - Borrelia nietonii
KEGG pathway bny00970
Organism: Borrelia nietonii (Prokaryotes > Bacteria > Spirochaetota > Borrelia)
Genes are placed on KEGG's reference pathway by orthology. The organism may not use every step.
Class: Genetic Information Processing > Translation

## Reactions
* L-Tyrosine => L-Tyrosyl-tRNA(Tyr). ATP + L-Tyrosine + tRNA(Tyr) <=> AMP + Diphosphate + L-Tyrosyl-tRNA(Tyr) (R02918, EC 6.1.1.1). Catalysed by tyrosyl-tRNA synthetase: bhYOR_000361.
* L-Alanine => L-Alanyl-tRNA. ATP + L-Alanine + tRNA(Ala) <=> AMP + Diphosphate + L-Alanyl-tRNA (R03038, EC 6.1.1.7). Catalysed by alanyl-tRNA synthetase: bhYOR_000215.
* L-Arginine => L-Arginyl-tRNA(Arg). ATP + L-Arginine + tRNA(Arg) <=> AMP + Diphosphate + L-Arginyl-tRNA(Arg) (R03646, EC 6.1.1.19). Catalysed by arginyl-tRNA synthetase: bhYOR_000593.
* L-Asparagine => L-Asparaginyl-tRNA(Asn). ATP + L-Asparagine + tRNA(Asn) <=> AMP + Diphosphate + L-Asparaginyl-tRNA(Asn) (R03648, EC 6.1.1.22). Catalysed by asparaginyl-tRNA synthetase: asnS (bhYOR_000099).
* L-Asparaginyl-tRNA(Asn) => L-Aspartyl-tRNA(Asn). L-Asparaginyl-tRNA(Asn) + L-Glutamate + Orthophosphate + ADP <=> L-Aspartyl-tRNA(Asn) + L-Glutamine + ATP + H2O (R04212, EC 6.3.5.6). Catalysed by aspartyl-tRNA(Asn)/glutamyl-tRNA(Gln) amidotransferase subunit A: gatA (bhYOR_000336); aspartyl-tRNA(Asn)/glutamyl-tRNA(Gln) amidotransferase subunit B: gatB (bhYOR_000335); aspartyl-tRNA(Asn)/glutamyl-tRNA(Gln) amidotransferase subunit C: gatC (bhYOR_000337).
* L-Cysteine => L-Cysteinyl-tRNA(Cys). ATP + L-Cysteine + tRNA(Cys) <=> AMP + Diphosphate + L-Cysteinyl-tRNA(Cys) (R03650, EC 6.1.1.16). Catalysed by cysteinyl-tRNA synthetase: bhYOR_000598.
* Glutaminyl-tRNA => L-Glutamyl-tRNA(Gln). Glutaminyl-tRNA + L-Glutamate + Orthophosphate + ADP <=> L-Glutamyl-tRNA(Gln) + L-Glutamine + ATP + H2O (R03905, EC 6.3.5.7). Catalysed by aspartyl-tRNA(Asn)/glutamyl-tRNA(Gln) amidotransferase subunit A: gatA; aspartyl-tRNA(Asn)/glutamyl-tRNA(Gln) amidotransferase subunit B: gatB; aspartyl-tRNA(Asn)/glutamyl-tRNA(Gln) amidotransferase subunit C: gatC.
* Glycine => Glycyl-tRNA(Gly). ATP + Glycine + tRNA(Gly) <=> AMP + Diphosphate + Glycyl-tRNA(Gly) (R03654, EC 6.1.1.14). Catalysed by glycyl-tRNA synthetase: bhYOR_000362.
* L-Histidine => L-Histidyl-tRNA(His). ATP + L-Histidine + tRNA(His) <=> AMP + Diphosphate + L-Histidyl-tRNA(His) (R03655, EC 6.1.1.21). Catalysed by histidyl-tRNA synthetase: bhYOR_000133.
* L-Isoleucine => L-Isoleucyl-tRNA(Ile). ATP + L-Isoleucine + tRNA(Ile) <=> AMP + Diphosphate + L-Isoleucyl-tRNA(Ile) (R03656, EC 6.1.1.5). Catalysed by isoleucyl-tRNA synthetase: bhYOR_000849.
* L-Leucine => L-Leucyl-tRNA. ATP + L-Leucine + tRNA(Leu) <=> AMP + Diphosphate + L-Leucyl-tRNA (R03657, EC 6.1.1.4). Catalysed by leucyl-tRNA synthetase: leuS (bhYOR_000248).
* L-Lysine => L-Lysyl-tRNA. ATP + L-Lysine + tRNA(Lys) <=> AMP + Diphosphate + L-Lysyl-tRNA (R03658, EC 6.1.1.6). Catalysed by lysyl-tRNA synthetase, class I: bhYOR_000663.
* L-Methionine => L-Methionyl-tRNA. ATP + L-Methionine + tRNA(Met) <=> AMP + Diphosphate + L-Methionyl-tRNA (R03659, EC 6.1.1.10). Catalysed by methionyl-tRNA synthetase: metG (bhYOR_000587).
* L-Methionyl-tRNA + 10-Formyltetrahydrofolate <=> Tetrahydrofolate + N-Formylmethionyl-tRNA (R03940, EC 2.1.2.9). Catalysed by methionyl-tRNA formyltransferase: fmt (bhYOR_000063).
* L-Phenylalanine => L-Phenylalanyl-tRNA(Phe). ATP + L-Phenylalanine + tRNA(Phe) <=> AMP + Diphosphate + L-Phenylalanyl-tRNA(Phe) (R03660, EC 6.1.1.20). Catalysed by phenylalanyl-tRNA synthetase alpha chain: bhYOR_000513; phenylalanyl-tRNA synthetase beta chain: bhYOR_000514.
* L-Proline => L-Prolyl-tRNA(Pro). ATP + L-Proline + tRNA(Pro) <=> AMP + Diphosphate + L-Prolyl-tRNA(Pro) (R03661, EC 6.1.1.15). Catalysed by prolyl-tRNA synthetase: bhYOR_000395.
* L-Serine => L-Seryl-tRNA(Ser). ATP + L-Serine + tRNA(Ser) <=> AMP + Diphosphate + L-Seryl-tRNA(Ser) (R03662, EC 6.1.1.11). Catalysed by seryl-tRNA synthetase: serS (bhYOR_000220).
* L-Threonine => L-Threonyl-tRNA(Thr). ATP + L-Threonine + tRNA(Thr) <=> AMP + Diphosphate + L-Threonyl-tRNA(Thr) (R03663, EC 6.1.1.3). Catalysed by threonyl-tRNA synthetase: bhYOR_000727.
* L-Tryptophan => L-Tryptophanyl-tRNA(Trp). ATP + L-Tryptophan + tRNA(Trp) <=> AMP + Diphosphate + L-Tryptophanyl-tRNA(Trp) (R03664, EC 6.1.1.2). Catalysed by tryptophanyl-tRNA synthetase: trpS (bhYOR_000005), trpS (bhYOR_000865).
* L-Valine => L-Valyl-tRNA(Val). ATP + L-Valine + tRNA(Val) <=> AMP + Diphosphate + L-Valyl-tRNA(Val) (R03665, EC 6.1.1.9). Catalysed by valyl-tRNA synthetase: valS (bhYOR_000748).
* L-Aspartate => L-Aspartyl-tRNA(Asp). tRNA(Asp) + L-Aspartate + ATP <=> L-Aspartyl-tRNA(Asp) + Diphosphate + AMP (R05577, EC 6.1.1.12). Catalysed by aspartyl-tRNA synthetase: aspS (bhYOR_000443).
* L-Glutamate => L-Glutamyl-tRNA(Glu). tRNA(Glu) + L-Glutamate + ATP <=> L-Glutamyl-tRNA(Glu) + Diphosphate + AMP (R05578, EC 6.1.1.17). Catalysed by glutamyl-tRNA synthetase: bhYOR_000363.
* L-Serine => L-Seryl-tRNA(Sec). ATP + L-Serine + tRNA(Sec) <=> AMP + Diphosphate + L-Seryl-tRNA(Sec) (R08218, EC 6.1.1.11). Catalysed by seryl-tRNA synthetase: serS.
